Protein modification > targeting peptide maturation > endomembrane system
Oryza sativa Japonica Group, MapMan bin assignment (MapMan store resource 541)

Identifier: 18.11.1
Parent bin: Protein modification > targeting peptide maturation
Child terms with annotated genes: Protein modification > targeting peptide maturation > endomembrane system > SPC endoplasmic signal peptidase complex (7); Protein modification > targeting peptide maturation > endomembrane system > site-1 protease (S1P) (1); Protein modification > targeting peptide maturation > endomembrane system > site-2 protease (S2P) (1); Protein modification > targeting peptide maturation > endomembrane system > signal peptidase (SPP) (7); Protein modification > targeting peptide maturation > endomembrane system > gamma secretase complex (5)

Protein modification > targeting peptide maturation > endomembrane system > SPC endoplasmic signal peptidase complex (7):
- LOC4329702 (signal peptidase complex subunit 2)
- LOC4340738 (uncharacterized LOC4340738)
- LOC4338334 (uncharacterized LOC4338334)
- LOC4335967 (signal peptidase complex subunit 2)
- LOC4347817 (signal peptidase complex subunit 3B)
- LOC4352133 (signal peptidase complex subunit 1)
- LOC4325792 (probable signal peptidase complex subunit 3)

Protein modification > targeting peptide maturation > endomembrane system > site-1 protease (S1P) (1):
LOC4340224

Protein modification > targeting peptide maturation > endomembrane system > site-2 protease (S2P) (1):
LOC4324173

Protein modification > targeting peptide maturation > endomembrane system > signal peptidase (SPP) (7):
LOC4328088 LOC4342150 LOC4350402 LOC4338901 LOC4324348 LOC4331193 LOC4348538

Protein modification > targeting peptide maturation > endomembrane system > gamma secretase complex (5):
LOC4330658 LOC4324260 LOC9272037 LOC4325239 LOC4328988
